5-phospho-alpha-D-ribose 1-diphosphate biosynthesis in Halomonas salipaludis

Class: Metabolic intermediate biosynthesis. Proteins placed by automatic annotation (unreviewed entries).

Sub-pathway: 5-phospho-alpha-D-ribose 1-diphosphate from D-ribose 5-phosphate (route I)
Step 1 of 1: ribose-phosphate diphosphokinase (EC 2.7.6.1). Genes: prs (CK498_16865, A0A2A2ETF9)
  D-ribose 5-phosphate + ATP = 5-phospho-alpha-D-ribose 1-diphosphate + AMP + H(+) [RHEA:15609]

Sub-pathway: 5-phospho-alpha-D-ribose 1-diphosphate from D-ribose 5-phosphate (route II)
Step 3 of 3: ribose 1,5-bisphosphate phosphokinase (EC 2.7.4.23). Genes: phnN (CK498_08600, A0A2A2EV45)
  alpha-D-ribose 1,5-bisphosphate + ATP = 5-phospho-alpha-D-ribose 1-diphosphate + ADP [RHEA:20109]

Not placed at a step:
Member: phosphopentomutase (EC 5.4.2.7). Genes: deoB (CK498_13015, A0A2A2EUR7)
  alpha-D-ribose 1-phosphate = D-ribose 5-phosphate [RHEA:18793]
  2-deoxy-alpha-D-ribose 1-phosphate = 2-deoxy-D-ribose 5-phosphate [RHEA:27658]
